GMP biosynthesis in Aspergillus steynii IBT 23096

Class: Purine metabolism. Proteins placed by automatic annotation (unreviewed entries).

Sub-pathway: GMP from XMP (L-Gln route)
Step 1 of 1: GMP synthase (glutamine-hydrolyzing) (EC 6.3.5.2). Genes: P170DRAFT_346767 (A0A2I2GQV1)
  XMP + L-glutamine + ATP + H2O = GMP + L-glutamate + AMP + diphosphate + 2 H(+) [RHEA:11680]
